FAD biosynthesis in Thermotoga petrophila RKU-10

Class: Cofactor biosynthesis. Proteins placed by automatic annotation (unreviewed entries).

Sub-pathway: FAD from FMN
Step 1 of 1: FAD synthase (EC 2.7.7.2); riboflavin kinase (EC 2.7.1.26). Genes: Tnap_0070 (D2C5E2)
  FMN + ATP + H(+) = FAD + diphosphate [RHEA:17237]
  riboflavin + ATP = FMN + ADP + H(+) [RHEA:14357]
